Fatty acid biosynthesis in Dendronalium phyllosphericum CENA369

Class: Lipid metabolism. Proteins placed by automatic annotation (unreviewed entries).

Member: beta-ketoacyl-[acyl-carrier-protein] synthase III (EC 2.3.1.180); branched-chain beta-ketoacyl-[acyl-carrier-protein] synthase (EC 2.3.1.300). Genes: fabH (I8752_14435, A0A8J7LDT6)
  malonyl-[ACP] + acetyl-CoA + H(+) = 3-oxobutanoyl-[ACP] + CO2 + CoA [RHEA:12080]
  2-methylpropanoyl-CoA + malonyl-[ACP] + H(+) = 4-methyl-3-oxopentanoyl-[ACP] + CO2 + CoA [RHEA:42268]
  3-methylbutanoyl-CoA + malonyl-[ACP] + H(+) = 5-methyl-3-oxohexanoyl-[ACP] + CO2 + CoA [RHEA:42272]
  (2S)-2-methylbutanoyl-CoA + malonyl-[ACP] + H(+) = (4S)-4-methyl-3-oxohexanoyl-[ACP] + CO2 + CoA [RHEA:42276]
Member: 3-oxoacyl-[acyl-carrier-protein] reductase (EC 1.1.1.100). Genes: fabG (I8752_28765, A0A8J7LGC9)
  a (3R)-hydroxyacyl-[ACP] + NADP(+) = a 3-oxoacyl-[ACP] + NADPH + H(+) [RHEA:17397]
Member: beta-ketoacyl-[acyl-carrier-protein] synthase I (EC 2.3.1.41); beta-ketoacyl-[acyl-carrier-protein] synthase II (EC 2.3.1.179). Genes: fabF (I8752_18870, A0A8J7I3F9)
  a fatty acyl-[ACP] + malonyl-[ACP] + H(+) = a 3-oxoacyl-[ACP] + holo-[ACP] + CO2 [RHEA:22836]
  (9Z)-hexadecenoyl-[ACP] + malonyl-[ACP] + H(+) = 3-oxo-(11Z)-octadecenoyl-[ACP] + holo-[ACP] + CO2 [RHEA:55040]
Other members. Genes: accB (I8752_18805, A0A8J7I6D5), acpP (I8752_18875, A0A8J7ICZ2), accB (I8752_37015, A0A8J7IQ92)
